Organism: Schrenkiella parvula
Source: MapMan bin assignment (PLAZA 5.0)

Genes assigned to this bin (47):
Sp7g01750, Sp1g33660, Sp7g28300, Sp5g15670, Sp4g23220, Sp5g05940, Sp2g12190, Sp7g25990, Sp6g35830, Sp2g10320, Sp5g25370, Sp5g30630, Sp2g18150, Sp1g35640, Sp6g09700, Sp2g04550, Sp7g17890, Sp3g31010, Sp3g01720, Sp7g01720, Sp5g23170, Sp3g16310, Sp1g32600, Sp6g01380, Sp1g07990,
Sp7g15240, Sp4g21810, Sp2g17050, Sp1g22990, Sp7g01740, Sp6g01390, Sp7g01710, Sp6g01410, Sp1g23010, Sp1g23000, Sp2g27770, Sp7g01730, Sp4g19800, Sp1g01230, Sp1g01240, Sp1g01220, Sp2g17060, Sp6g01400, Sp6g09710, Sp6g30350, Sp1g19430, Sp2g30380

MapMan bin: Solute transport > carrier-mediated transport > DMT superfamily > solute transporter (UmamiT)
Identifier: 24.2.1.5
Parent bin: Solute transport > carrier-mediated transport > DMT superfamily
